Glycogen biosynthesis in Ralstonia solanacearum IPO1609

Class: Glycan biosynthesis. Proteins placed by automatic annotation (unreviewed entries).

Member: starch synthase (EC 2.4.1.21). Genes: glgA (RSIPO_03491, A0A7U7JDD5)
  [(1->4)-alpha-D-glucosyl](n) + ADP-alpha-D-glucose = [(1->4)-alpha-D-glucosyl](n+1) + ADP + H(+) [RHEA:18189]
Other members. Genes: glgB (RSIPO_03488, A0A7U7JDB3)
